EMBL GEMs Prevotella ihumii Marseille P3385: Murein Biosynthesis
Organism: Prevotella ihumii Marseille P3385
10 reactions and 5 genes.
The model file names no subsystems; reactions are grouped by the subsystem or pathway that their identifiers have in BiGG, VMH, KEGG or MetaCyc, so a group may be only a fragment of its pathway.

1. Murein polymerizing transglycosylase
   2 Undecaprenyl-diphospho-N-acetylmuramoyl-(N-acetylglucosamine)-L-ala-D-glu-meso-2,6-diaminopimeloyl-D-ala-D-ala [cytosol] -> 2 H+ [cytosol] + 2 Undecaprenyl diphosphate [cytosol] + Two linked disacharide pentapeptide murein units (uncrosslinked, middle of chain) [periplasm]
   Genes: WP_077195862.1 or WP_077197267.1 or WP_084793489.1

2. Murein crosslinking transpeptidase 1A:(A2pm->D-ala) (periplasm)
   Two linked disacharide pentapeptide murein units (uncrosslinked, middle of chain) -> D-Alanine + Two disacharide linked murein units, pentapeptide crosslinked tetrapeptide (A2pm->D-ala) (middle of chain)  (periplasm)
   Genes: WP_077195504.1 or WP_077195862.1 or WP_077197267.1

3. Murein D,D-carboxypeptidase (murein5px4p) (periplasm), EC 3.4.16.4
   H2O + Two disacharide linked murein units, pentapeptide crosslinked tetrapeptide (A2pm->D-ala) (middle of chain) -> D-Alanine + Two disacharide linked murein units, tetrapeptide corsslinked tetrapeptide (A2pm->D-ala) (middle of chain)  (periplasm)
   Genes: WP_077195253.1

4. Murein crosslinking transpeptidase 1B:(A2pm->A2pm) (periplasm)
   Two linked disacharide pentapeptide murein units (uncrosslinked, middle of chain) -> D-Alanyl-D-alanine + Two disacharide linked murein units, pentapeptide corsslinked tripeptide (A2pm->A2pm) (middle of chain)  (periplasm)
   Genes: WP_077195504.1 or WP_077195862.1 or WP_077197267.1

5. Murein L,D-carboxypeptidase (murein5px3p) (periplasm), EC 3.4.17.13
   H2O + Two disacharide linked murein units, pentapeptide corsslinked tripeptide (A2pm->A2pm) (middle of chain) -> D-Alanyl-D-alanine + Two disacharide linked murein units, tripeptide crosslinked tripeptide (A2pm->A2pm) (middle of chain)  (periplasm)

6. Murein D,D-carboxypeptidase (murein5p5p) (periplasm), EC 3.4.16.4
   H2O + Two linked disacharide pentapeptide murein units (uncrosslinked, middle of chain) -> D-Alanine + Two linked disacharide pentapeptide and tetrapeptide murein units (uncrosslinked, middle of chain)  (periplasm)
   Genes: WP_077195253.1

7. Murein D,D-carboxypeptidase (murein5p4p) (periplasm), EC 3.4.16.4
   H2O + Two linked disacharide pentapeptide and tetrapeptide murein units (uncrosslinked, middle of chain) -> D-Alanine + Two linked disacharide tetrapeptide murein units (uncrosslinked, middle of chain)  (periplasm)
   Genes: WP_077195253.1

8. Murein polymerizing transglycosylase 2 (three linked units)
   Undecaprenyl-diphospho-N-acetylmuramoyl-(N-acetylglucosamine)-L-ala-D-glu-meso-2,6-diaminopimeloyl-D-ala-D-ala [cytosol] + Two linked disacharide pentapeptide murein units (uncrosslinked, middle of chain) [periplasm] -> H+ [cytosol] + Undecaprenyl diphosphate [cytosol] + Three linked disacharide pentapeptide murein units (uncrosslinked, middle of chain) [periplasm]
   Genes: WP_077195862.1 or WP_077197267.1

9. Murein crosslinking transpeptidase 1A:(A2pm->D-ala) (periplasm)
   Three linked disacharide pentapeptide murein units (uncrosslinked, middle of chain) -> 2 D-Alanine + Three disacharide linked murein units (pentapeptide crosslinked tetrapeptide (A2pm->D-ala) tetrapeptide corsslinked tetrapeptide (A2pm->D-ala)) (middle of chain)  (periplasm)
   Genes: WP_077195504.1 or WP_077195862.1 or WP_077197267.1

10. Murein D,D-carboxypeptidase (murein5px4px4p) (periplasm), EC 3.4.16.4
   H2O + Three disacharide linked murein units (pentapeptide crosslinked tetrapeptide (A2pm->D-ala) tetrapeptide corsslinked tetrapeptide (A2pm->D-ala)) (middle of chain) -> D-Alanine + Three disacharide linked murein units (tetrapeptide crosslinked tetrapeptide (A2pm->D-ala) & tetrapeptide corsslinked tetrapeptide (A2pm->D-ala)) (middle of chain)  (periplasm)
   Genes: WP_077195253.1